Ligand: ADGRE5
Organism: Equus caballus

Receptors in cell-cell communication lists:
- CD55: listed by ConnectomeDB2025; inferred from the human pair; PMID 17449467
- THY1: listed by ConnectomeDB2025; inferred from the human pair; PMID 22210915